EMBL GEMs Salinicoccus luteus DSM 17002: Glycine and Serine Metabolism
Organism: Salinicoccus luteus DSM 17002
10 reactions and 10 genes.
The model file names no subsystems; reactions are grouped by the subsystem or pathway that their identifiers have in BiGG, VMH, KEGG or MetaCyc, so a group may be only a fragment of its pathway.

reaction | equation | compartment | EC | gene rule | PMID
D-serine dehydrogenase | NADP+ + D-Serine ⇌ 2-Aminomalonate semialdehyde + H+ + NADPH | cytosol | - | WP_031546947.1 | -
L-serine dehydrogenase | NADP+ + L-Serine ⇌ 2-Aminomalonate semialdehyde + H+ + NADPH | cytosol | 1.1.1.276 | WP_031546947.1 | -
Glycerate kinase | ATP + (R)-Glycerate → D-Glycerate 2-phosphate + ADP + H+ | cytosol | 2.7.1.31 | WP_031545318.1 | -
Phosphoglycerate dehydrogenase | 3-Phospho-D-glycerate + NAD+ → 3-Phosphohydroxypyruvate + H+ + NADH | cytosol | 1.1.1.95 | WP_031547008.1 | -
Phosphoserine transaminase | 3-Phosphohydroxypyruvate + L-Glutamate → 2-Oxoglutarate + O-Phospho-L-serine | cytosol | 2.6.1.52 | - | -
Phosphoserine phosphatase (L-serine) | H2O + O-Phospho-L-serine → Phosphate + L-Serine | cytosol | 3.1.3.3 | WP_031546927.1 | -
Glycine hydroxymethyltransferase, reversible | L-Serine + 5,6,7,8-Tetrahydrofolate ⇌ Glycine + H2O + 5,10-Methylenetetrahydrofolate | cytosol | 2.1.2.1 | WP_031545253.1 | -
Glycine C-acetyltransferase | Acetyl-CoA + Glycine ⇌ L-2-Amino-3-oxobutanoate + CoA | cytosol | 2.3.1.37 | WP_031545895.1 | -
L-serine deaminase | L-Serine → Ammonium + Pyruvate | cytosol | 4.3.1.19 | WP_037342194.1 or (WP_031548530.1 and WP_031548533.1) | -
D-serine deaminase | D-Serine → Ammonium + Pyruvate | cytosol | 4.3.1.18 | WP_051682950.1 | -

Genes: WP_031546947.1, WP_031545253.1, WP_031545895.1, WP_031545318.1, WP_031547008.1, WP_031546927.1, WP_051682950.1, WP_037342194.1, WP_031548530.1, WP_031548533.1